Photosynthesis > photophosphorylation > photosystem II > repair and reassembly cycle > stabilizing factor (ELIP)
Malus domestica, MapMan bin assignment (PLAZA 5.0)

Identifier: 1.1.1.4.3
Parent bin: Photosynthesis > photophosphorylation > photosystem II > repair and reassembly cycle

Genes assigned to this bin (6):
- MD06G1134100
- MD13G1200100
- MD13G1200300
- MD13G1200600
- MD14G1150400
- MD16G1200000
